Organism: Roseovarius mucosus. Proteins placed by automatic annotation (unreviewed entries).

Sub-pathway: GMP from XMP (L-Gln route)
Step 1 of 1: GMP synthase (glutamine-hydrolyzing) (EC 6.3.5.2). Genes: guaA (ROSMUCSMR3_03990, A0A1V0RUI8)
  XMP + L-glutamine + ATP + H2O = GMP + L-glutamate + AMP + diphosphate + 2 H(+) [RHEA:11680]

Pathway: GMP biosynthesis (purine metabolism) in Roseovarius mucosus.
